# Npm3
Organism: Mus musculus (translated from human by orthology)
Identifier: Q9CPP0
Protein name: Nucleoplasmin-3

Regulation collected from pathway and interaction resources:
Myc (Myc proto-oncogene protein) activates Npm3 [SPIKE; PMID 17093053]
Sp1 induces transcription of Npm3 [ExTRI, NTNU.Curated; PMID 23018034]
Binding partners, no direction known: Npm2 [HINT, IntAct; PMID 33961781, 25416956, 31515488]